Pathway: Oxidative phosphorylation - Comamonas endophytica
KEGG pathway cenp00190
Organism: Comamonas endophytica (Prokaryotes > Bacteria > Betaproteobacteria > Comamonas)
The steps and any description are KEGG's general ones. This genome's genes are matched to them by orthology.
Class: Metabolism > Energy metabolism

[Genes]
* M9799_03940: NADH-quinone oxidoreductase subunit
* M9799_03935: NADH-quinone oxidoreductase subunit
* M9799_03930: NADH-quinone oxidoreductase subunit

[Modules complete in this genome]
* NADH:quinone oxidoreductase, prokaryotes (M00144)
* Succinate dehydrogenase, prokaryotes (M00149)
* Cytochrome bc1 complex respiratory unit (M00151)
* Cytochrome c oxidase, prokaryotes (M00155)
* Cytochrome o ubiquinol oxidase (M00417)
* F-type ATPase, prokaryotes and chloroplasts (M00157)
